# Amino acid metabolism > biosynthesis > shikimate family > tryptophan > phosphoribosyanthranilate isomerase

Organism: Marchantia polymorpha
Source: MapMan bin assignment (PLAZA 5.0)

Genes assigned to this bin (1):
- Mapoly0041s0067

Identifier: 4.1.5.3.3
Parent bin: Amino acid metabolism > biosynthesis > shikimate family > tryptophan
